Organism: Tenacibaculum holothuriorum. Proteins placed by automatic annotation (unreviewed entries).

Sub-pathway: L-cysteine from L-serine
Step 2 of 2: cysteine synthase (EC 2.5.1.47). Genes: cysM (WH52_08680, A0A1Y2PEI6)
  O-acetyl-L-serine + hydrogen sulfide = L-cysteine + acetate [RHEA:14829]

Not placed at a step:
Other members. Genes: WH52_08685 (A0A1Y2PED5)

Pathway: L-cysteine biosynthesis (amino-acid biosynthesis) in Tenacibaculum holothuriorum.
